Isoprenoid biosynthesis in Desulfoscipio gibsoniae DSM 7213

Genome GCF_000233715.2 (Clostridia); 10 of 18 orthologous groups present.

- GpsA, Glycerol-3-phosphate dehydrogenase (COG0240; EC 1.1.1.94): DESGI_RS12080 (WP_006521666.1, 355 aa)
  (1) sn-glycerol 3-phosphate + NAD(+) = dihydroxyacetone phosphate + NADH + H(+). (2) sn-glycerol 3-phosphate + NADP(+) = dihydroxyacetone phosphate + NADPH + H(+)
- PksG, 3-hydroxy-3-methylglutaryl CoA synthase (COG3425; EC 2.3.3.10): DESGI_RS22820 (WP_006523504.1, 500 aa)
  acetoacetyl-CoA + acetyl-CoA + H2O = (3S)-3-hydroxy-3-methylglutaryl-CoA + CoA + H(+)
- LldD, Isopentenyl-diphosphate delta-isomerase (COG1304; EC 5.3.3.2): DESGI_RS06875 (WP_006522742.1, 345 aa)
  isopentenyl diphosphate = dimethylallyl diphosphate
- Dxr, 1-deoxy-D-xylulose 5-phosphate reductoisomerase (COG0743; EC 1.1.1.267): DESGI_RS08720 (WP_006522463.1, 383 aa)
  2-C-methyl-D-erythritol 4-phosphate + NADP(+) = 1-deoxy-D-xylulose 5-phosphate + NADPH + H(+)
- IspA, Geranylgeranyl pyrophosphate synthase (COG0142; EC 2.5.1.10): DESGI_RS09890 (WP_041285364.1, 320 aa), DESGI_RS10095 (WP_006521980.1, 256 aa), DESGI_RS12425 (WP_006521737.1, 296 aa)
  isopentenyl diphosphate + (2E)-geranyl diphosphate = (2E,6E)-farnesyl diphosphate + diphosphate
- IspD, 2-C-methyl-D-erythritol 4-phosphate cytidylyltransferase (COG1211; EC 2.7.7.60): DESGI_RS01605 (WP_006522896.1, 224 aa)
  2-C-methyl-D-erythritol 4-phosphate + CTP + H(+) = 4-CDP-2-C-methyl-D-erythritol + diphosphate
- IspE, 4-diphosphocytidyl-2-C-methyl-D-erythritol 2-phosphate synthase (COG1947; EC 2.7.1.148): DESGI_RS00560 (WP_006523191.1, 283 aa)
  4-CDP-2-C-methyl-D-erythritol + ATP = 4-CDP-2-C-methyl-D-erythritol 2-phosphate + ADP + H(+)
- IspF, 2-C-methyl-D-erythritol 2,4-cyclodiphosphate synthase (COG0245; EC 4.6.1.12): DESGI_RS01610 (WP_006522895.1, 161 aa)
  4-CDP-2-C-methyl-D-erythritol 2-phosphate = 2-C-methyl-D-erythritol 2,4-cyclic diphosphate + CMP
- IspG, 4-hydroxy-3-methylbut-2-enyl diphosphate synthase IspG/GcpE (COG0821; EC 1.17.7.1;EC 1.17.7.3): DESGI_RS08730 (WP_006522466.1, 357 aa)
  (2E)-4-hydroxy-3-methylbut-2-enyl diphosphate + 2 oxidized [2Fe-2S]-[ferredoxin] + H2O = 2-C-methyl-D-erythritol 2,4-cyclic diphosphate + 2 reduced [2Fe-2S]-[ferredoxin] + H(+); (2E)-4-hydroxy-3-methylbut-2-enyl diphosphate + oxidized [flavodoxin] + H2O + 2 H(+) = 2-C-methyl-D-erythritol 2,4-cyclic diphosphate + reduced [flavodoxin]
- IspH, 4-Hydroxy-3-methylbut-2-enyl diphosphate reductase IspH (COG0761; EC 1.17.7.4): DESGI_RS12130 (WP_006521676.1, 693 aa)
  (1) isopentenyl diphosphate + 2 oxidized [2Fe-2S]-[ferredoxin] + H2O = (2E)-4-hydroxy-3-methylbut-2-enyl diphosphate + 2 reduced [2Fe-2S]-[ferredoxin] + 2 H(+). (2) dimethylallyl diphosphate + 2 oxidized [2Fe-2S]-[ferredoxin] + H2O = (2E)-4-hydroxy-3-methylbut-2-enyl diphosphate + 2 reduced [2Fe-2S]-[ferredoxin] + 2 H(+)
Not found in this genome: GlpA (COG0578), DAK1 (COG2376), GldA (COG0371), HMG1 (COG1257), ERG12 (COG1577), ERG8 (COG3890), MVD1 (COG3407), Idi (COG1443)
